Organism: Eucalyptus grandis
Source: MapMan bin assignment (MapMan 3, Phytozome 201)

TPS (5):
- EUGRSUZ_G02474
- LOC104418467 (probable alpha,alpha-trehalose-phosphate synthase [UDP-forming] 9)
- LOC104434071 (probable alpha,alpha-trehalose-phosphate synthase [UDP-forming] 9)
- LOC104443529 (alpha,alpha-trehalose-phosphate synthase [UDP-forming] 5)
- LOC104450066 (alpha,alpha-trehalose-phosphate synthase [UDP-forming] 1)

TPP (7):
- LOC104443715 (probable trehalose-phosphate phosphatase F)
- LOC104442173 (probable trehalose-phosphate phosphatase 2)
- LOC104449681 (trehalose-phosphate phosphatase A)
- LOC104447933 (probable trehalose-phosphate phosphatase C)
- XM_030625311.1
- LOC104424483 (probable trehalose-phosphate phosphatase 2)
- XM_030646042.1

Potential TPS/TPP (4):
- LOC104418467 (probable alpha,alpha-trehalose-phosphate synthase [UDP-forming] 9)
- LOC104434071 (probable alpha,alpha-trehalose-phosphate synthase [UDP-forming] 9)
- LOC104441410 (probable alpha,alpha-trehalose-phosphate synthase [UDP-forming] 7)
- LOC104443529 (alpha,alpha-trehalose-phosphate synthase [UDP-forming] 5)

Trehalase (2):
LOC104444090, XM_030644366.1

Subgroup 5 (1):
- trehalose

MapMan bin: minor CHO metabolism > trehalose
Identifier: 3.2
Parent bin: minor CHO metabolism
Child terms with annotated genes: minor CHO metabolism > trehalose > TPS (5); minor CHO metabolism > trehalose > TPP (7); minor CHO metabolism > trehalose > potential TPS/TPP (4); minor CHO metabolism > trehalose > trehalase (2); minor CHO metabolism > trehalose (1)
